ABC transporters - Alicyclobacillus acidoterrestris
KEGG pathway aaco02010
Organism: Alicyclobacillus acidoterrestris (Prokaryotes > Bacteria > Bacilli > Alicyclobacillus)
Genes are placed on KEGG's reference pathway by orthology. The organism may not use every step.
Class: Environmental Information Processing > Membrane transport

The ATP-binding cassette (ABC) transporters form one of the largest known protein families, and are widespread in bacteria, archaea, and eukaryotes. They couple ATP hydrolysis to active transport of a wide variety of substrates such as ions, sugars, lipids, sterols, peptides, proteins, and drugs. The structure of a prokaryotic ABC transporter usually consists of three components; typically two integral membrane proteins each having six transmembrane segments, two peripheral proteins that bind and hydrolyze ATP, and a periplasmic (or lipoprotein) substrate-binding protein. Many of the genes for the three components form operons as in fact observed in many bacterial and archaeal genomes. On the other hand, in a typical eukaryotic ABC transporter, the membrane spanning protein and the ATP-binding protein are fused, forming a multi-domain protein with the membrane-spanning domain (MSD) and the nucleotide-binding domain (NBD).

Interactions and regulation (reference wiring, genes placed by orthology):
* Key: -> activation, -| inhibition, => induced expression, =| repressed expression, --- binding, -+- dissociation, ..> indirect effect, -/- lost interaction, ... state change.
* Sulfate/Thiosulfate is linked to the complex of K1I37_05740 [cysA] + K1I37_05735 [cysW] + cysT (relation type not given)
* Orthophosphate is linked to the complex of pstB + pstA + pstC + pstS (relation type not given)
* Molybdate/Tungstate is linked to the complex of K1I37_05135 [wtpB] + K1I37_05130 [wtpA] (relation type not given)
* Taurine is linked to the complex of K1I37_13370 [tauC] + K1I37_13350 [tauA] (relation type not given)
* Alkanesulfonate is linked to the complex of K1I37_00530 [ssuB] group (K1I37_00530 [ssuB], K1I37_05700 [ssuB], K1I37_05770 [ssuB], K1I37_07440 [ssuB]) + ssuC group (ssuC, K1I37_00525 [ssuC], K1I37_05710 [ssuC], K1I37_05765 [ssuC]) + K1I37_00535 [ssuA] group (K1I37_00535 [ssuA], K1I37_05705 [ssuA], K1I37_05755 [ssuA], K1I37_07420 [ssuA]) (relation type not given)
* Fe3+ is linked to the complex of K1I37_10875 [afuC] + K1I37_10880 [afuB] + K1I37_10890 [afuA] (relation type not given)
* L-Cystine is linked to the complex of K1I37_08775 [tcyC] + K1I37_08780 [tcyB] + K1I37_08785 [tcyA] (relation type not given)
* Putrescine is linked to K1I37_05140 [potG] (relation type not given)
* L-Arginine/L-Lysine/L-Histidine is linked to the complex of K1I37_03375 [artP] + K1I37_03370 [artQ] + K1I37_03365 [artR] (relation type not given)
* Maltose/Maltodextrin is linked to ugpC (relation type not given)
* Betaine/Choline/L-Proline is linked to the complex of opuFA/K1I37_18420 [opuA] + K1I37_18415 [opuBD] + K1I37_18410 [opuC] (relation type not given)
* Galactose oligosaccharide/Cyclomaltodextrin/Maltodextrin is linked to ugpC (relation type not given)
* Melibiose/Raffinose/Isomaltotriose is linked to the complex of ugpC + K1I37_17925 [msmG] + K1I37_17930 [msmF] + K1I37_17935 [msmE] (relation type not given)
* Mannitol/D-Sorbitol is linked to ugpC (relation type not given)
* D-Methionine is linked to the complex of K1I37_09400 [metI] + K1I37_09415 [metQ] (relation type not given)
* Sucrose/Maltose/alpha,alpha-Trehalose is linked to ugpC (relation type not given)
* alpha,alpha-Trehalose/Maltose is linked to the complex of K1I37_10585 [thuG] + K1I37_10580 [thuF] + K1I37_10575 [thuE] (relation type not given)
* Cellobiose is linked to ugpC (relation type not given)
* alpha-1,5-L-Arabinobiose/alpha-1,5-L-Arabinotriose/alpha-1,5-L-Arabinotetraose is linked to ugpC (relation type not given)
* Chitobiose is linked to ugpC (relation type not given)
* Fe(III)dicitrate is linked to K1I37_13585 [fecE] (relation type not given)
* D-Glucose/D-Mannose is linked to ugpC (relation type not given)
* Adenosine/Inosine/Uridine is linked to the complex of K1I37_03830 [bmpA]/K1I37_10800 [bmpA] + K1I37_03815 [nupC] + K1I37_03825 [nupA] + K1I37_03820 [nupB] (relation type not given)
* D-Xylose is linked to the complex of K1I37_01035 [xylG] + K1I37_01040 [xylH] + K1I37_01030 [xylF]/K1I37_01045 [xylF] (relation type not given)
* AI-2/D-Ribose/D-Xylose is linked to the complex of K1I37_05080 [rbsA]/K1I37_05500 [rbsA]/K1I37_17410 [rbsA] + rbsC + K1I37_05090 [rbsB]/K1I37_17400 [rbsB] (relation type not given)
* Biotin is linked to K1I37_04235 [bioY] (relation type not given)
* Biotin is linked to the complex of K1I37_04230 [ecfA1] + K1I37_04235 [bioY] + K1I37_04225 [ecfA2] (relation type not given)
* sn-Glycerol 3-phosphate is linked to the complex of K1I37_20050 [ugpE] + K1I37_20045 [ugpA] + K1I37_20055 [ugpB] (relation type not given)

Genes:
* K1I37_05725: sulfate ABC transporter substrate-binding protein [K23163]
* cysT (K1I37_05730): sulfate ABC transporter permease subunit CysT [K02046]
* K1I37_05735: sulfate ABC transporter permease subunit [K02047]
* K1I37_05740: ABC transporter ATP-binding protein [K02045; EC 7.3.2.3]
* K1I37_05130: extracellular solute-binding protein [K15495]
* K1I37_05135: ABC transporter permease [K15496]
* K1I37_13350: ABC transporter substrate-binding protein [K15551]
* K1I37_13370: ABC transporter permease [K15552]
* K1I37_00535: aliphatic sulfonate ABC transporter substrate-binding protein [K15553]
* K1I37_05705: aliphatic sulfonate ABC transporter substrate-binding protein [K15553]
* K1I37_05755: sulfonate ABC transporter substrate-binding protein [K15553]
* K1I37_07420: ABC transporter substrate-binding protein [K15553]
* K1I37_00525: ABC transporter permease [K15554]
* K1I37_05710: ABC transporter permease [K15554]
* K1I37_05765: ABC transporter permease subunit [K15554]
* ssuC (K1I37_07435): aliphatic sulfonate ABC transporter permease SsuC [K15554]
* K1I37_00530: ABC transporter ATP-binding protein [K15555; EC 7.6.2.14]
* K1I37_05700: ABC transporter ATP-binding protein [K15555; EC 7.6.2.14]
* K1I37_05770: ATP-binding cassette domain-containing protein [K15555; EC 7.6.2.14]
* K1I37_07440: ATP-binding cassette domain-containing protein [K15555; EC 7.6.2.14]
* K1I37_10890: extracellular solute-binding protein [K02012]
* K1I37_10880: ABC transporter permease subunit [K02011]
* K1I37_10875: ABC transporter ATP-binding protein [K02010; EC 7.2.2.7]
* K1I37_05140: ATP-binding cassette domain-containing protein [K11076; EC 7.6.2.16]
* K1I37_18410: glycine/betaine ABC transporter substrate-binding protein [K05845]
* K1I37_18415: ABC transporter permease [K05846]
* K1I37_18420: ABC transporter ATP-binding protein [K05847; EC 7.6.2.9]
* opuFA (K1I37_18935): osmoprotectant update ABC transporter ATP-binding subunit OpuFA [K05847; EC 7.6.2.9]
* ugpC (K1I37_16265): sn-glycerol-3-phosphate ABC transporter ATP-binding protein UgpC [K10112; EC 7.5.2.-]
* K1I37_17935: extracellular solute-binding protein [K10117]
* K1I37_17930: sugar ABC transporter permease [K10118]
* K1I37_17925: carbohydrate ABC transporter permease [K10119]
* K1I37_10575: ABC transporter substrate-binding protein [K10236]
* K1I37_10580: sugar ABC transporter permease [K10237]
* K1I37_10585: carbohydrate ABC transporter permease [K10238]
* K1I37_03830: BMP family ABC transporter substrate-binding protein [K07335]
* K1I37_10800: BMP family ABC transporter substrate-binding protein [K07335]
* K1I37_03820: ABC transporter permease [K23535]
* K1I37_03815: ABC transporter permease [K23536]
* K1I37_03825: ABC transporter ATP-binding protein [K23537]
* K1I37_05090: substrate-binding domain-containing protein [K10439]
* K1I37_17400: substrate-binding domain-containing protein [K10439]
* rbsC (K1I37_05085): ribose ABC transporter permease [K10440]
* rbsC (K1I37_17405): ribose ABC transporter permease [K10440]
* K1I37_05080: sugar ABC transporter ATP-binding protein [K10441; EC 7.5.2.7]
* K1I37_05500: sugar ABC transporter ATP-binding protein [K10441; EC 7.5.2.7]
* K1I37_17410: sugar ABC transporter ATP-binding protein [K10441; EC 7.5.2.7]
* rbsD (K1I37_05075): D-ribose pyranase [K06726; EC 5.4.99.62]
* rbsD (K1I37_17415): D-ribose pyranase [K06726; EC 5.4.99.62]
* K1I37_01030: sugar ABC transporter substrate-binding protein [K10543]
* K1I37_01045: sugar ABC transporter substrate-binding protein [K10543]
* K1I37_01040: ABC transporter permease [K10544]
* K1I37_01035: ATP-binding cassette domain-containing protein [K10545; EC 7.5.2.10]
* K1I37_20055: ABC transporter substrate-binding protein [K05813]
* K1I37_20045: sugar ABC transporter permease [K05814]
* K1I37_20050: carbohydrate ABC transporter permease [K05815]
* pstS (K1I37_13150): phosphate ABC transporter substrate-binding protein PstS [K02040]
* pstC (K1I37_13145): phosphate ABC transporter permease subunit PstC [K02037]
* pstA (K1I37_13140): phosphate ABC transporter permease PstA [K02038]
* pstB (K1I37_13105): phosphate ABC transporter ATP-binding protein PstB [K02036; EC 7.3.2.1]
* K1I37_08785: amino acid ABC transporter substrate-binding protein [K02424]
* K1I37_08780: amino acid ABC transporter permease [K10009]
* K1I37_08775: amino acid ABC transporter ATP-binding protein [K10010; EC 7.4.2.1]
* K1I37_03375: transporter substrate-binding domain-containing protein [K23059]
* K1I37_03370: amino acid ABC transporter permease [K17077]
* K1I37_03365: amino acid ABC transporter ATP-binding protein [K23060; EC 7.4.2.1]
* K1I37_09415: MetQ/NlpA family ABC transporter substrate-binding protein [K02073]
* K1I37_09400: ABC transporter permease [K02072]
* K1I37_13585: ABC transporter ATP-binding protein [K23184; EC 7.2.2.18]
* K1I37_04235: biotin transporter BioY [K03523]
* K1I37_04230: energy-coupling factor ABC transporter ATP-binding protein [K16786; EC 7.-.-.-]
* K1I37_04225: ATP-binding cassette domain-containing protein [K16787; EC 7.-.-.-]
* ftsX (K1I37_04450): permease-like cell division protein FtsX [K09811]
* ftsE (K1I37_04445): cell division ATP-binding protein FtsE [K09812]
* K1I37_13940: ABC transporter permease subunit [K16919]
* K1I37_13945: ABC transporter ATP-binding protein [K16921]
* K1I37_20255: ABC transporter transmembrane domain-containing protein [K18889]
* K1I37_17215: ABC transporter ATP-binding protein/permease [K18889]
* K1I37_20250: ABC transporter ATP-binding protein/permease [K18890]
* K1I37_17210: ABC transporter ATP-binding protein/permease [K18890]
* K1I37_10005: ABC transporter ATP-binding protein/permease [K18887]
* K1I37_10010: ABC transporter ATP-binding protein/permease [K18888]
* cydC (K1I37_00795): thiol reductant ABC exporter subunit CydC [K16012]
* cydD (K1I37_00790): thiol reductant ABC exporter subunit CydD [K16013]
